Organism: Ancylobacter novellus DSM 506. Proteins placed by automatic annotation (unreviewed entries).

Member: aldose 1-epimerase (EC 5.1.3.3). Genes: Snov_0116 (D7A0U3)
  alpha-D-glucose = beta-D-glucose [RHEA:10264]

Pathway: hexose metabolism (carbohydrate metabolism) in Ancylobacter novellus DSM 506.
